Histidine metabolism - Citrobacter tructae
KEGG pathway citz00340
Organism: Citrobacter tructae (Prokaryotes > Bacteria > Enterobacteria > Citrobacter)
Genes are placed on KEGG's reference pathway by orthology. The organism may not use every step.
Only part of this genome's gene assignments is listed here.
Class: Metabolism > Amino acid metabolism

Histidine biosynthesis, PRPP => histidine (module M00026, complete in this genome)
1. 5-Phospho-alpha-D-ribose 1-diphosphate <=> 1-(5-Phospho-D-ribosyl)-ATP. 1-(5-Phospho-D-ribosyl)-ATP + Diphosphate <=> ATP + 5-Phospho-alpha-D-ribose 1-diphosphate (R01071, EC 2.4.2.17). Catalysed by ATP phosphoribosyltransferase: hisG (E4Z61_02695).
2. 1-(5-Phospho-D-ribosyl)-ATP => Phosphoribosyl-AMP. 1-(5-Phospho-D-ribosyl)-ATP + H2O <=> Phosphoribosyl-AMP + Diphosphate (R04035, EC 3.6.1.31). Catalysed by phosphoribosyl-AMP cyclohydrolase / phosphoribosyl-ATP pyrophosphohydrolase: E4Z61_02660.
3. Phosphoribosyl-AMP => 5-(5-Phospho-D-ribosylaminoformimino)-1-(5-phosphoribosyl)-imidazole-4-carboxamide. Phosphoribosyl-AMP + H2O <=> 5-(5-Phospho-D-ribosylaminoformimino)-1-(5-phosphoribosyl)-imidazole-4-carboxamide (R04037, EC 3.5.4.19). Catalysed by phosphoribosyl-AMP cyclohydrolase / phosphoribosyl-ATP pyrophosphohydrolase: E4Z61_02660.
4. 5-(5-Phospho-D-ribosylaminoformimino)-1-(5-phosphoribosyl)-imidazole-4-carboxamide <=> N-(5'-Phospho-D-1'-ribulosylformimino)-5-amino-1-(5''-phospho-D-ribosyl)-4-imidazolecarboxamide (R04640, EC 5.3.1.16). Catalysed by phosphoribosylformimino-5-aminoimidazole carboxamide ribotide isomerase: hisA (E4Z61_02670).
5. N-(5'-Phospho-D-1'-ribulosylformimino)-5-amino-1-(5''-phospho-D-ribosyl)-4-imidazolecarboxamide => D-erythro-1-(Imidazol-4-yl)glycerol 3-phosphate. N-(5'-Phospho-D-1'-ribulosylformimino)-5-amino-1-(5''-phospho-D-ribosyl)-4-imidazolecarboxamide + L-Glutamine <=> D-erythro-1-(Imidazol-4-yl)glycerol 3-phosphate + 1-(5'-Phosphoribosyl)-5-amino-4-imidazolecarboxamide + L-Glutamate (R04558, EC 4.3.2.10). Catalysed by imidazole glycerol-phosphate synthase subunit HisF: hisF (E4Z61_02665); imidazole glycerol-phosphate synthase subunit HisH: hisH (E4Z61_02675).
6. D-erythro-1-(Imidazol-4-yl)glycerol 3-phosphate => 3-(Imidazol-4-yl)-2-oxopropyl phosphate. D-erythro-1-(Imidazol-4-yl)glycerol 3-phosphate <=> 3-(Imidazol-4-yl)-2-oxopropyl phosphate + H2O (R03457, EC 4.2.1.19). Catalysed by imidazoleglycerol-phosphate dehydratase / histidinol-phosphatase: hisB (E4Z61_02680).
7. 3-(Imidazol-4-yl)-2-oxopropyl phosphate <=> L-Histidinol phosphate. L-Histidinol phosphate + 2-Oxoglutarate <=> 3-(Imidazol-4-yl)-2-oxopropyl phosphate + L-Glutamate (R03243, EC 2.6.1.9). Catalysed by histidinol-phosphate aminotransferase: hisC (E4Z61_02685).
8. L-Histidinol phosphate => L-Histidinol. L-Histidinol phosphate + H2O <=> L-Histidinol + Orthophosphate (R03013, EC 3.1.3.15). Catalysed by imidazoleglycerol-phosphate dehydratase / histidinol-phosphatase: hisB.
9. L-Histidinol => L-Histidinal. L-Histidinol + NAD+ <=> L-Histidinal + NADH + H+ (R03012, EC 1.1.1.23). Catalysed by histidinol dehydrogenase: hisD (E4Z61_02690).
10. L-Histidinal => L-Histidine. L-Histidinal + H2O + NAD+ <=> L-Histidine + NADH + H+ (R01163, EC 1.1.1.23). Catalysed by histidinol dehydrogenase: hisD.

Histidine degradation, histidine => N-formiminoglutamate => glutamate (module M00045, complete in this genome)
1. L-Histidine => Urocanate. L-Histidine <=> Urocanate + Ammonia (R01168, EC 4.3.1.3). Catalysed by histidine ammonia-lyase: hutH (E4Z61_09725).
2. Urocanate => 4-Imidazolone-5-propanoate. 4-Imidazolone-5-propanoate <=> Urocanate + H2O (R02914, EC 4.2.1.49). Catalysed by urocanate hydratase: hutU (E4Z61_09730).
3. 4-Imidazolone-5-propanoate => N-Formimino-L-glutamate. 4-Imidazolone-5-propanoate + H2O <=> N-Formimino-L-glutamate (R02288, EC 3.5.2.7). Catalysed by imidazolonepropionase: E4Z61_09745.
4. N-Formimino-L-glutamate => N-Formyl-L-glutamate. Reaction R02286.
5. N-Formyl-L-glutamate => L-Glutamate. Reaction R00525.
* Alternative to steps 4-5: N-Formimino-L-glutamate => L-Glutamate. N-Formimino-L-glutamate + H2O <=> L-Glutamate + Formamide (R02285, EC 3.5.3.8). Catalysed by formiminoglutamase: E4Z61_09740.

Further reactions
* L-Glutamate + L-Cysteine => gamma-L-Glutamyl-L-cysteine. ATP + L-Glutamate + L-Cysteine <=> ADP + Orthophosphate + gamma-L-Glutamyl-L-cysteine (R00894, EC 6.3.2.2). Catalysed by glutamate---cysteine ligase: gshA (E4Z61_22085).
* L-Histidine => Histamine. L-Histidine <=> Histamine + CO2 (R01167, EC 4.1.1.22). Catalysed by histidine decarboxylase: E4Z61_19945.

Modules complete in this genome
* Histidine biosynthesis, PRPP => histidine (M00026)
* Histidine degradation, histidine => N-formiminoglutamate => glutamate (M00045)
